Metabolic network rhea_YERPE of Yersinia pestis: one group of reactions.

- guanosine-5'-triphosphate,3'-diphosphate diphosphatase: guanosine 3',5'-bis(diphosphate) + H(+) + phosphate <=> guanosine 3'-diphosphate 5'-triphosphate + H2O [generic compartment 1]. Genes: YPO3870
- NAD(+) diphosphatase: NADH + H2O <=> AMP + 2 H(+) + reduced beta-nicotinamide D-ribonucleotide [generic compartment 1]. Genes: YPO3736
- ADP-sugar diphosphatase: GMP + alpha-D-mannose 1-phosphate + 2 H(+) <=> GDP-alpha-D-mannose + H2O [generic compartment 1]. Genes: YPO3035
- inorganic diphosphatase: diphosphate + H2O <=> H(+) + 2 phosphate [generic compartment 1]. Genes: YPO3521
- NAD(+) diphosphatase: NAD(+) + H2O <=> AMP + 2 H(+) + beta-nicotinamide D-ribonucleotide [generic compartment 1]. Genes: YPO3736
- XTP/dITP diphosphatase: diphosphate + dIMP + H(+) <=> dITP + H2O [generic compartment 1]. Genes: YPO0945
- phosphoribosyl-ATP diphosphatase: diphosphate + H(+) + 1-(5-phospho-beta-D-ribosyl)-5'-AMP <=> 1-(5-phospho-beta-D-ribosyl)-ATP + H2O [generic compartment 1]. Genes: YPO1542
- UDP-2,3-diacylglucosamine diphosphatase: UMP + 2 H(+) + 2-N,3-O-bis[(3R)-3-hydroxytetradecanoyl]-alpha-D-glucosaminyl 1-phosphate <=> UDP-2-N,3-O-bis[(3R)-3-hydroxytetradecanoyl]-alpha-D-glucosamine + H2O [generic compartment 1]. Genes: YPO3075
- ADP + H(+) + phosphate <=> ATP + H2O [generic compartment 1]. Genes: YPO3869 or YPO2058
- CDP-diacylglycerol diphosphatase: CMP + a 1,2-diacyl-sn-glycero-3-phosphate <=> a CDP-1,2-diacyl-sn-glycerol + H2O [generic compartment 1]. Genes: YPO3986
- exopolyphosphatase: [phosphate](n-1) + phosphate <=> [phosphate](n) + H2O [generic compartment 1]. Genes: YPO3358
- inosine/xanthosine triphosphatase: XTP + H2O <=> H(+) + XDP + phosphate [generic compartment 1]. Genes: YPO0454
- elongation factor 4: GDP + H(+) + phosphate <=> GTP + H2O [generic compartment 1]. Genes: YPO2716
- XTP/dITP diphosphatase: XTP + H2O <=> XMP + diphosphate + H(+) [generic compartment 1]. Genes: YPO0945
- nucleotide diphosphatase: UTP + H2O <=> diphosphate + UMP + H(+) [generic compartment 1]. Genes: YPO3668
- XTP/dITP diphosphatase: IMP + diphosphate + H(+) <=> ITP + H2O [generic compartment 1]. Genes: YPO0945
- inosine/xanthosine triphosphatase: ITP + H2O <=> IDP + H(+) + phosphate [generic compartment 1]. Genes: YPO0454
- bis(5'-nucleosyl)-tetraphosphatase (symmetrical): P(1),P(4)-bis(5'-adenosyl) tetraphosphate + H2O <=> 2 ADP + 2 H(+) [generic compartment 1]. Genes: YPO0490
- undecaprenyl-diphosphate phosphatase: di-trans,octa-cis-undecaprenyl diphosphate + H2O <=> di-trans,octa-cis-undecaprenyl phosphate + H(+) + phosphate [generic compartment 1]. Genes: YPO0649
- 4-amino-2-methyl-5-(diphosphooxymethyl)pyrimidine + H2O <=> 4-amino-2-methyl-5-(phosphooxymethyl)pyrimidine + H(+) + phosphate [generic compartment 1]. Genes: YPO3148
- nucleotide diphosphatase: diphosphate + H(+) + dTMP <=> dTTP + H2O [generic compartment 1]. Genes: YPO3668
- dUTP diphosphatase: diphosphate + H(+) + dUMP <=> dUTP + H2O [generic compartment 1]. Genes: YPO0047

Group: Hydrolases: acting on acid anhydrides (EC 3.6)
